EMBL GEMs Sphingomonas panacis DCY99: Amino Acid Metabolism
Organism: Sphingomonas panacis DCY99
3 reactions and 3 genes.
The model file names no subsystems; reactions are grouped by the subsystem or pathway that their identifiers have in BiGG, VMH, KEGG or MetaCyc, so a group may be only a fragment of its pathway.

- L-Alanine + H2O + NAD+ → H+ + NADH + Ammonium + Pyruvate in the cytosol. L-alanine dehydrogenase (EC 1.4.1.1), encoded by WP_069206735.1.
- L-Glutamate 5-semialdehyde + H2O + NAD+ → L-Glutamate + 2 H+ + NADH in the cytosol. PUTA3 (EC 1.2.1.88), encoded by WP_069203383.1.
- N2-Acetyl-L-ornithine + L-Glutamate ⇌ N-Acetyl-L-glutamate + Ornithine in the cytosol. Ornithine transacetylase (EC 2.3.1.35), encoded by WP_069206658.1.

Genes: WP_069206735.1, WP_069206658.1, WP_069203383.1